Path2Models BMID000000141575: Taurine and hypotaurine metabolism
Organism: Drosophila mojavensis
7 reactions and 14 genes.
The model assigns no subsystems; reactions are grouped by the KEGG pathway of their KEGG reaction, so a group may be only a fragment of its pathway. Arrows are two-way because the pipeline did not curate directions.

1. L-glutamate:NAD+ oxidoreductase (deaminating), EC 1.4.1.2, 1.4.1.3, 1.4.1.4
   H2O + NAD(+) + L-glutamate <-> H(+) + NADH(2-) + NH4(+) + 2-oxoglutarate  (intracellular)
   Genes: Gdh [Dmoj_GI22276] or LOC6573087 [Dmoj_GI23212] or LOC6573086 [Dmoj_GI23213] or LOC6582526 [Dmoj_GI11930]

2. L-Alanine:NAD+ oxidoreductase (deaminating), EC 1.4.1.1
   H2O + L-alanine zwitterion + NAD(+) <-> H(+) + NADH(2-) + NH4(+) + pyruvate  (intracellular)
   Genes: LOC6582628 [Dmoj_GI11871] or LOC6583747 [Dmoj_GI15248] or Agxt [Dmoj_GI16356]

3. L-Cysteine:oxygen oxidoreductase, EC 1.13.11.20
   H(+) + 3-sulfino-L-alanine <-> dioxygen + L-cysteine zwitterion  (intracellular)
   Genes: LOC6578597 [Dmoj_GI19578]

4. Cysteamine:oxygen oxidoreductase, EC 1.13.11.19
   H(+) + hypotaurine zwitterion <-> cysteaminium + dioxygen  (intracellular)
   Genes: LOC6582419 [Dmoj_GI11999]

5. 3-Sulfo-L-alanine carboxy-lyase (taurine-forming), EC 4.1.1.-, 4.1.1.15, 4.1.1.29
   H(+) + L-cysteate(1-) <-> CO(2) + taurine  (intracellular)
   Genes: Gad1 [Dmoj_GI11417] or black [Dmoj_GI18241]

6. 3-Sulfino-L-alanine carboxy-lyase, EC 4.1.1.15, 4.1.1.29
   H(+) + 3-sulfino-L-alanine <-> CO(2) + hypotaurine zwitterion  (intracellular)
   Genes: Gad1 [Dmoj_GI11417] or black [Dmoj_GI18241]

7. (5-L-glutamyl)-peptide:taurine 5-glutamyltransferase, EC 2.3.2.2
   taurine + (5-L-Glutamyl)-peptide <-> a peptide + 5-Glutamyl-taurine  (intracellular)
   Genes: LOC6584183 [Dmoj_GI15585] or LOC6584438 [Dmoj_GI15734] or LOC6585471 [Dmoj_GI16193]

Genes: Gdh, LOC6573087, LOC6573086, LOC6582526, LOC6578597, Gad1, black, LOC6582419, LOC6584183, LOC6584438, LOC6585471, LOC6582628, LOC6583747, Agxt